Organism: Cryomyces minteri. Proteins placed by automatic annotation (unreviewed entries).

Sub-pathway: L-homoserine from L-aspartate
Step 2 of 3: aspartate-semialdehyde dehydrogenase (EC 1.2.1.11). Genes: B0A49_04188 (A0A4U0XA78), B0A49_00442 (A0A4V5NI98)
  L-aspartate 4-semialdehyde + phosphate + NADP(+) = 4-phospho-L-aspartate + NADPH + H(+) [RHEA:24284]
Step 3 of 3: homoserine dehydrogenase (EC 1.1.1.3). Genes: B0A49_07365 (A0A4U0WPH1), B0A49_03104 (A0A4U0XLJ8)
  L-homoserine + NADP(+) = L-aspartate 4-semialdehyde + NADPH + H(+) [RHEA:15761]

Not placed at a step:
Other members. Genes: B0A49_01373 (A0A4V5NJT0)

Pathway: L-methionine biosynthesis via de novo pathway (amino-acid biosynthesis) in Cryomyces minteri.
